Fatty acid beta-oxidation in Pontivivens nitratireducens

Class: Lipid metabolism. Proteins placed by automatic annotation (unreviewed entries).

Member: 3-hydroxyacyl-CoA dehydrogenase (EC 1.1.1.35). Genes: G8E03_00020 (A0A6G7VHB1), G8E03_09290 (A0A6G7VM60)
  a (3S)-3-hydroxyacyl-CoA + NAD(+) = a 3-oxoacyl-CoA + NADH + H(+) [RHEA:22432]
Other members. Genes: G8E03_04265 (A0A6G7VIX1)
